Selenocysteinyl-tRNA(Sec) biosynthesis in Lichenicola cladoniae

Class: Aminoacyl-tRNA biosynthesis. Proteins placed by automatic annotation (unreviewed entries).

Sub-pathway: L-seryl-tRNA(Sec) from L-serine and tRNA(Sec)
Step 1 of 1: serine--tRNA ligase (EC 6.1.1.11). Genes: serS (HN018_10185, A0A6M8HPM0)
  tRNA(Sec) + L-serine + ATP = L-seryl-tRNA(Sec) + AMP + diphosphate + H(+) [RHEA:42580]
  tRNA(Ser) + L-serine + ATP = L-seryl-tRNA(Ser) + AMP + diphosphate + H(+) [RHEA:12292]
